Na+-translocating Fd:NADH oxidoreductase in Cohaesibacter ES.047

Genome GCF_900215505.1 (Alphaproteobacteria); 6 of 6 orthologous groups present.

- RnfA, Na+-translocating ferredoxin:NAD+ oxidoreductase RNF, RnfA subunit (COG4657; EC 7.2.1.2): CPH65_RS15795 (WP_096174763.1, 193 aa)
  2 reduced [2Fe-2S]-[ferredoxin] + Na(+)(in) + NAD(+) + H(+) = 2 oxidized [2Fe-2S]-[ferredoxin] + Na(+)(out) + NADH
- RnfB, Na+-translocating ferredoxin:NAD+ oxidoreductase RNF, RnfB subunit (COG2878; EC 7.2.1.2): CPH65_RS15790 (WP_096174762.1, 178 aa)
  2 reduced [2Fe-2S]-[ferredoxin] + Na(+)(in) + NAD(+) + H(+) = 2 oxidized [2Fe-2S]-[ferredoxin] + Na(+)(out) + NADH
- RnfC, Na+-translocating ferredoxin:NAD+ oxidoreductase  RNF, RnfC subunit (COG4656; EC 7.2.1.2): CPH65_RS15785 (WP_096174761.1, 512 aa)
  2 reduced [2Fe-2S]-[ferredoxin] + Na(+)(in) + NAD(+) + H(+) = 2 oxidized [2Fe-2S]-[ferredoxin] + Na(+)(out) + NADH
- RnfD, Na+-translocating ferredoxin:NAD+ oxidoreductase  RNF, RnfD subunit (COG4658; EC 7.2.1.2): CPH65_RS15780 (WP_096174760.1, 363 aa)
  2 reduced [2Fe-2S]-[ferredoxin] + Na(+)(in) + NAD(+) + H(+) = 2 oxidized [2Fe-2S]-[ferredoxin] + Na(+)(out) + NADH
- RnfE, Na+-translocating ferredoxin:NAD+ oxidoreductase  RNF, RnfE subunit (COG4660; EC 7.2.1.2): CPH65_RS15770 (WP_096174759.1, 230 aa)
  2 reduced [2Fe-2S]-[ferredoxin] + Na(+)(in) + NAD(+) + H(+) = 2 oxidized [2Fe-2S]-[ferredoxin] + Na(+)(out) + NADH
- RnfG, Na+-translocating ferredoxin:NAD+ oxidoreductase RNF, RnfG subunit (COG4659; EC 7.2.1.2): CPH65_RS15775 (WP_197703861.1, 245 aa)
  2 reduced [2Fe-2S]-[ferredoxin] + Na(+)(in) + NAD(+) + H(+) = 2 oxidized [2Fe-2S]-[ferredoxin] + Na(+)(out) + NADH
